Cysteine and methionine metabolism - Georgenia phoenicis
KEGG pathway gpe00270
Organism: Georgenia phoenicis (Prokaryotes > Bacteria > Actinomycetota > Georgenia)
The steps and any description are KEGG's general ones. This genome's genes are matched to them by orthology.
Only part of this genome's gene assignments is listed here.
Class: Metabolism > Amino acid metabolism

Reactions
* L-Methionine => S-Adenosyl-L-methionine. Orthophosphate + Diphosphate + S-Adenosyl-L-methionine <=> ATP + L-Methionine + H2O (R00177, EC 2.5.1.6). Catalysed by S-adenosylmethionine synthetase: metK (AA0005_10605).
* 5'-Methylthioadenosine => 5-Methylthio-D-ribose. 5'-Methylthioadenosine + H2O <=> Adenine + 5-Methylthio-D-ribose (R01401, EC 3.2.2.9). Catalysed by adenosylhomocysteine nucleosidase: mtnN (AA0005_01380).
* S-Adenosyl-L-homocysteine => S-Ribosyl-L-homocysteine. S-Adenosyl-L-homocysteine + H2O <=> S-Ribosyl-L-homocysteine + Adenine (R00194, EC 3.2.2.9). Catalysed by adenosylhomocysteine nucleosidase: mtnN.
